EMBL GEMs Bacillus cihuensis FJAT 14515: Galactose metabolism
Organism: Bacillus cihuensis FJAT 14515
3 reactions and 2 genes.
The model file names no subsystems; reactions are grouped by the subsystem or pathway that their identifiers have in BiGG, VMH, KEGG or MetaCyc, so a group may be only a fragment of its pathway.

1. Galactose 1 phosphate uridylyltransferase, EC 2.7.7.64
   Alpha-D-Galactose 1-phosphate + H+ + UTP <=> Diphosphate + UDPgalactose  (cytosol)
   Genes: WP_028389740.1

2. Beta-glucuronidase (tryptophanyl)
   H2O + Tryptophanyl-beta-D-glucuronide => D-Glucuronate + H+ + L-Tryptophan  (cytosol)
   Genes: WP_028392408.1

3. Glucuronosyltransferase (tryptophanyl)
   L-Tryptophan + UDP-D-glucuronate <=> UDP + Tryptophanyl-beta-D-glucuronide  (cytosol)